Pyrimidine salvage in Brenneria goodwinii FRB141

Genome GCF_002291445.1 (Gammaproteobacteria); 10 of 11 orthologous groups present.

- Cdd, Cytidine deaminase (COG0295; EC 3.5.4.5): AWC36_RS04490 (WP_095833712.1, 295 aa)
- SsnA, Cytosine deaminase (COG0402; EC 3.5.4.1): AWC36_RS10575 (WP_095834363.1, 460 aa), AWC36_RS11205 (WP_095834437.1, 444 aa), AWC36_RS14780 (WP_095834797.1, 417 aa)
- Upp, Uracil phosphoribosyltransferase (COG0035; EC 2.4.2.9): AWC36_RS12645 (WP_048635722.1, 208 aa)
- Udk, Uridine kinase (COG0572; EC 2.7.1.48): AWC36_RS11915 (WP_048635599.1, 213 aa)
- DeoA, Thymidine phosphorylase (COG0213; EC 2.4.2.4): AWC36_RS15510 (WP_095834872.1, 442 aa)
- NrdB, Ribonucleotide reductase beta subunit (COG0208; EC 1.17.4.1): AWC36_RS01600 (WP_048637784.1, 320 aa), AWC36_RS12790 (WP_048639611.1, 376 aa)
- NrdA, Ribonucleotide reductase alpha subunit (COG0209; EC 1.17.4.1): AWC36_RS01605 (WP_095833382.1, 716 aa), AWC36_RS12785 (WP_095834596.1, 761 aa)
- Tdk, Thymidine kinase (COG1435; EC 2.7.1.21): AWC36_RS08150 (WP_048638954.1, 198 aa)
- Udp, Uridine phosphorylase (COG2820; EC 2.4.2.3): AWC36_RS20140 (WP_048639744.1, 256 aa)
- URH1, Pyrimidine-specific ribonucleoside hydrolase (COG1957; EC 3.2.2.8): AWC36_RS05960 (WP_220701776.1, 343 aa), AWC36_RS19215 (WP_048636882.1, 317 aa), AWC36_RS19220 (WP_095835220.1, 317 aa)
Not found in this genome: PyrR (COG2065)
